Organism: Panicum hallii
Source: MapMan bin assignment (PLAZA 5.0)

Subgroup 1 (3):
Pahal.1G314900, Pahal.3G023500, Pahal.8G027100

MapMan bin: Protein homeostasis > ubiquitin-proteasome system > ubiquitin-fold protein conjugation > HUB conjugation
Identifier: 19.2.2.4
Parent bin: Protein homeostasis > ubiquitin-proteasome system > ubiquitin-fold protein conjugation
Child terms with annotated genes: Protein homeostasis > ubiquitin-proteasome system > ubiquitin-fold protein conjugation > HUB conjugation > ubiquitin-fold protein (HUB) (3)
